Lipoprotein biosynthesis (signal peptide cleavage) in Leptospira broomii serovar Hurstbridge str. 5399

Class: Protein modification. Proteins placed by automatic annotation (unreviewed entries).

Other members. Genes: lspA (LEP1GSC050_4294, T0GH23)
